Cell Envelope Biosynthesis in Idiomarina salinarum ISL 52
Subsystem of EMBL GEMs Idiomarina salinarum ISL 52, a genome-scale metabolic model of Idiomarina salinarum ISL 52. It holds 99 reactions and 32 genes.
The model file names no subsystems; reactions are grouped by the subsystem or pathway that their identifiers have in BiGG, VMH, KEGG or MetaCyc, so a group may be only a fragment of its pathway.

- Acetoacetyl-ACP + H+ + Nicotinamide adenine dinucleotide phosphate - reduced <=> (3R)-3-Hydroxyacyl-[acyl-carrier protein] + Nicotinamide adenine dinucleotide phosphate in the cytosol. 3-oxoacyl-[acyl-carrier-protein] reductase (n-C4:0) (EC 1.1.1.100), encoded by WP_034773667.1 or WP_034774273.1 or WP_034776931.1.
- (3R)-3-Hydroxyacyl-[acyl-carrier protein] => But-2-enoyl-[acyl-carrier protein] + H2O in the cytosol. 3-hydroxyacyl-[acyl-carrier-protein] dehydratase (n-C4:0) (EC 4.2.1.58), encoded by WP_034774121.1 or WP_034774365.1.
- But-2-enoyl-[acyl-carrier protein] + H+ + Nicotinamide adenine dinucleotide - reduced => Butyryl-ACP (n-C4:0ACP) + Nicotinamide adenine dinucleotide in the cytosol. Enoyl-[acyl-carrier-protein] reductase (NADH) (n-C4:0) (EC 2.3.1.-), no gene assigned.
- Butyryl-ACP (n-C4:0ACP) + H+ + Malonyl-[acyl-carrier protein] => 3-Oxohexanoyl-[acyl-carrier protein] + Acyl carrier protein + CO2 in the cytosol. 3-oxoacyl-[acyl-carrier-protein] synthase (n-C6:0) (EC 2.3.1.86), encoded by WP_034773791.1 or WP_034773935.1 or WP_034775367.1 or WP_051986141.1.
- 3-Oxohexanoyl-[acyl-carrier protein] + H+ + Nicotinamide adenine dinucleotide phosphate - reduced <=> (R)-3-Hydroxyhexanoyl-[acyl-carrier protein] + Nicotinamide adenine dinucleotide phosphate in the cytosol. 3-oxoacyl-[acyl-carrier-protein] reductase (n-C6:0) (EC 2.3.1.86), encoded by WP_034773667.1 or WP_034774273.1 or WP_034776931.1.
- (R)-3-Hydroxyhexanoyl-[acyl-carrier protein] => H2O + Trans-Hex-2-enoyl-[acyl-carrier protein] in the cytosol. 3-hydroxyacyl-[acyl-carrier-protein] dehydratase (n-C6:0) (EC 4.2.1.59), encoded by WP_034774121.1 or WP_034774365.1.
- H+ + Nicotinamide adenine dinucleotide phosphate - reduced + Trans-Hex-2-enoyl-[acyl-carrier protein] => Hexanoyl-ACP (n-C6:0ACP) + Nicotinamide adenine dinucleotide phosphate in the cytosol. Enoyl-[acyl-carrier-protein] reductase (NADPH) (n-C6:0) (EC 2.3.1.86), no gene assigned.
- H+ + Hexanoyl-ACP (n-C6:0ACP) + Malonyl-[acyl-carrier protein] => 3-Oxooctanoyl-[acyl-carrier protein] + Acyl carrier protein + CO2 in the cytosol. 3-oxoacyl-[acyl-carrier-protein] synthase (n-C8:0) (EC 2.3.1.86), encoded by WP_034773791.1 or WP_034773935.1 or WP_034775367.1 or WP_051986141.1.
- 3-Oxooctanoyl-[acyl-carrier protein] + H+ + Nicotinamide adenine dinucleotide phosphate - reduced <=> (R)-3-Hydroxyoctanoyl-[acyl-carrier protein] + Nicotinamide adenine dinucleotide phosphate in the cytosol. 3-oxoacyl-[acyl-carrier-protein] reductase (n-C8:0) (EC 2.3.1.86), encoded by WP_034773667.1 or WP_034774273.1 or WP_034776931.1.
- (R)-3-Hydroxyoctanoyl-[acyl-carrier protein] => H2O + Trans-Oct-2-enoyl-[acyl-carrier protein] in the cytosol. 3-hydroxyacyl-[acyl-carrier-protein] dehydratase (n-C8:0) (EC 4.2.1.59), encoded by WP_034774121.1 or WP_034774365.1.
- H+ + Nicotinamide adenine dinucleotide - reduced + Trans-Oct-2-enoyl-[acyl-carrier protein] => Nicotinamide adenine dinucleotide + Octanoyl-ACP (n-C8:0ACP) in the cytosol. Enoyl-[acyl-carrier-protein] reductase (NADH) (n-C8:0) (EC 2.3.1.-), no gene assigned.
- H+ + Malonyl-[acyl-carrier protein] + Octanoyl-ACP (n-C8:0ACP) => 3-Oxodecanoyl-[acyl-carrier protein] + Acyl carrier protein + CO2 in the cytosol. 3-oxoacyl-[acyl-carrier-protein] synthase (n-C10:0) (EC 2.3.1.86), encoded by WP_034773791.1 or WP_034773935.1 or WP_034775367.1 or WP_051986141.1.
- 3-Oxodecanoyl-[acyl-carrier protein] + H+ + Nicotinamide adenine dinucleotide phosphate - reduced <=> (R)-3-Hydroxydecanoyl-[acyl-carrier protein] + Nicotinamide adenine dinucleotide phosphate in the cytosol. 3-oxoacyl-[acyl-carrier-protein] reductase (n-C10:0) (EC 2.3.1.86), encoded by WP_034773667.1 or WP_034774273.1 or WP_034776931.1.
- (R)-3-Hydroxydecanoyl-[acyl-carrier protein] => H2O + Trans-Dec-2-enoyl-[acyl-carrier protein] in the cytosol. 3-hydroxyacyl-[acyl-carrier-protein] dehydratase (n-C10:0) (EC 4.2.1.59), encoded by WP_034774121.1 or WP_034774365.1.
- Trans-Dec-2-enoyl-[acyl-carrier protein] <=> Cis-dec-3-enoyl-[acyl-carrier protein] (n-C10:1) in the cytosol. Trans-2-decenoyl-ACP isomerase, encoded by WP_034774365.1.
- Cis-dec-3-enoyl-[acyl-carrier protein] (n-C10:1) + H+ + Malonyl-[acyl-carrier protein] => 3-oxo-cis-dodec-5-enoyl-[acyl-carrier protein] + Acyl carrier protein + CO2 in the cytosol. 3-oxoacyl-[acyl-carrier-protein] synthase (n-C12:1) (EC 2.3.1.41), encoded by WP_034773791.1 or WP_034773935.1 or WP_034775367.1 or WP_051986141.1.
- 3-oxo-cis-dodec-5-enoyl-[acyl-carrier protein] + H+ + Nicotinamide adenine dinucleotide phosphate - reduced => (R)-3-hydroxy-cis-dodec-5-enoyl-[acyl-carrier protein] + Nicotinamide adenine dinucleotide phosphate in the cytosol. 3-oxoacyl-[acyl-carrier-protein] reductase (n-C12:1) (EC 1.1.1.100), encoded by WP_034773667.1 or WP_034774273.1 or WP_034776931.1.
- (R)-3-hydroxy-cis-dodec-5-enoyl-[acyl-carrier protein] => H2O + Trans-3-cis-5-dodecenoyl-[acyl-carrier protein] in the cytosol. 3-hydroxyacyl-[acyl-carrier-protein] dehydratase (n-C12:1) (EC 4.2.1.61), encoded by WP_034774121.1 or WP_034774365.1.
- H+ + Nicotinamide adenine dinucleotide phosphate - reduced + Trans-3-cis-5-dodecenoyl-[acyl-carrier protein] => Cis-dodec-5-enoyl-[acyl-carrier protein] (n-C12:1) + Nicotinamide adenine dinucleotide phosphate in the cytosol. Enoyl-[acyl-carrier-protein] reductase (NADPH) (n-C12:1) (EC 1.3.1.10), no gene assigned.
- Cis-dodec-5-enoyl-[acyl-carrier protein] (n-C12:1) + H+ + Malonyl-[acyl-carrier protein] => 3-oxo-cis-myristol-7-eoyl-[acyl-carrier protein] + Acyl carrier protein + CO2 in the cytosol. 3-oxoacyl-[acyl-carrier-protein] synthase (n-C14:1) (EC 2.3.1.41), encoded by WP_034773791.1 or WP_034773935.1 or WP_034775367.1 or WP_051986141.1.
- 3-oxo-cis-myristol-7-eoyl-[acyl-carrier protein] + H+ + Nicotinamide adenine dinucleotide phosphate - reduced => (R)-3-hydroxy-cis-myristol-7-eoyl-[acyl-carrier protein] + Nicotinamide adenine dinucleotide phosphate in the cytosol. 3-oxoacyl-[acyl-carrier-protein] reductase (n-C14:1) (EC 1.1.1.100), encoded by WP_034773667.1 or WP_034774273.1 or WP_034776931.1.
- (R)-3-hydroxy-cis-myristol-7-eoyl-[acyl-carrier protein] => H2O + Trans-3-cis-7-myristoleoyl-[acyl-carrier protein] in the cytosol. 3-hydroxyacyl-[acyl-carrier-protein] dehydratase (n-C14:1) (EC 4.2.1.61), encoded by WP_034774121.1 or WP_034774365.1.
- H+ + Nicotinamide adenine dinucleotide - reduced + Trans-3-cis-7-myristoleoyl-[acyl-carrier protein] => Nicotinamide adenine dinucleotide + Cis-tetradec-7-enoyl-[acyl-carrier protein] (n-C14:1) in the cytosol. Enoyl-[acyl-carrier-protein] reductase (NADH) (n-C14:1) (EC 1.3.1.9), no gene assigned.
- H+ + Malonyl-[acyl-carrier protein] + Cis-tetradec-7-enoyl-[acyl-carrier protein] (n-C14:1) => 3-oxo-cis-palm-9-eoyl-[acyl-carrier protein] + Acyl carrier protein + CO2 in the cytosol. 3-oxoacyl-[acyl-carrier-protein] synthase (n-C16:1) (EC 2.3.1.41), encoded by WP_034773791.1 or WP_034773935.1 or WP_034775367.1 or WP_051986141.1.
- 3-oxo-cis-palm-9-eoyl-[acyl-carrier protein] + H+ + Nicotinamide adenine dinucleotide phosphate - reduced => (R)-3-hydroxy-cis-palm-9-eoyl-[acyl-carrier protein] + Nicotinamide adenine dinucleotide phosphate in the cytosol. 3-oxoacyl-[acyl-carrier-protein] reductase (n-C16:1) (EC 1.1.1.100), encoded by WP_034773667.1 or WP_034774273.1 or WP_034776931.1.
- (R)-3-hydroxy-cis-palm-9-eoyl-[acyl-carrier protein] => H2O + Trans-3-cis-9-palmitoleoyl-[acyl-carrier protein] in the cytosol. 3-hydroxyacyl-[acyl-carrier-protein] dehydratase (n-C16:1) (EC 4.2.1.61), encoded by WP_034774121.1 or WP_034774365.1.
- H+ + Nicotinamide adenine dinucleotide - reduced + Trans-3-cis-9-palmitoleoyl-[acyl-carrier protein] => Cis-hexadec-9-enoyl-[acyl-carrier protein] (n-C16:1) + Nicotinamide adenine dinucleotide in the cytosol. Enoyl-[acyl-carrier-protein] reductase (NADH) (n-C16:1) (EC 1.3.1.9), no gene assigned.
- H+ + Cis-hexadec-9-enoyl-[acyl-carrier protein] (n-C16:1) + Malonyl-[acyl-carrier protein] => 3-oxo-cis-vacc-11-enoyl-[acyl-carrier protein] + Acyl carrier protein + CO2 in the cytosol. 3-oxoacyl-[acyl-carrier-protein] synthase (n-C18:1) (EC 2.3.1.179), encoded by WP_034773791.1 or WP_034773935.1 or WP_034775367.1 or WP_051986141.1.
- 3-oxo-cis-vacc-11-enoyl-[acyl-carrier protein] + H+ + Nicotinamide adenine dinucleotide phosphate - reduced => (R)-3-hydroxy-cis-vacc-11-enoyl-[acyl-carrier protein] + Nicotinamide adenine dinucleotide phosphate in the cytosol. 3-oxoacyl-[acyl-carrier-protein] reductase (n-C18:1) (EC 1.1.1.100), encoded by WP_034773667.1 or WP_034774273.1 or WP_034776931.1.
- (R)-3-hydroxy-cis-vacc-11-enoyl-[acyl-carrier protein] => H2O + Trans-3-cis-11-vacceoyl-[acyl-carrier protein] in the cytosol. 3-hydroxyacyl-[acyl-carrier-protein] dehydratase (n-C18:1) (EC 4.2.1.61), encoded by WP_034774121.1 or WP_034774365.1.
- H+ + Nicotinamide adenine dinucleotide - reduced + Trans-3-cis-11-vacceoyl-[acyl-carrier protein] => Nicotinamide adenine dinucleotide + Cis-octadec-11-enoyl-[acyl-carrier protein] (n-C18:1) in the cytosol. Enoyl-[acyl-carrier-protein] reductase (NADH) (n-C18:1) (EC 1.3.1.9), no gene assigned.
- Acyl carrier protein + ATP + Tetradecenoate (n-C14:1) => AMP + Diphosphate + Cis-tetradec-7-enoyl-[acyl-carrier protein] (n-C14:1) in the cytosol. Acyl-[acyl-carrier-protein] synthetase  (n-C14:1) (EC 6.2.1.20), no gene assigned.
- Acyl carrier protein + ATP + Hexadecenoate (n-C16:1) => AMP + Cis-hexadec-9-enoyl-[acyl-carrier protein] (n-C16:1) + Diphosphate in the cytosol. Acyl-[acyl-carrier-protein] synthetase  (n-C16:1), no gene assigned.
- Acyl carrier protein + ATP + Octadecanoate (n-C18:0) => AMP + Octadecanoyl-ACP (n-C18:0ACP) + Diphosphate in the cytosol. Acyl-[acyl-carrier-protein] synthetase  (n-C18:0) (EC 6.2.1.20), no gene assigned.
- Acyl carrier protein + ATP + Dodecanoate (n-C12:0) => AMP + Dodecanoyl-ACP (n-C12:0ACP) + Diphosphate in the cytosol. Acyl-[acyl-carrier-protein] synthetase  (n-C12:0) (EC 6.2.1.), no gene assigned.
- Dodecanoyl-ACP (n-C12:0ACP) + H+ + Malonyl-[acyl-carrier protein] => 3-Oxotetradecanoyl-[acyl-carrier protein] + Acyl carrier protein + CO2 in the cytosol. 3-oxoacyl-[acyl-carrier-protein] synthase (n-C14:0) (EC 2.3.1.86), encoded by WP_034773791.1 or WP_034773935.1 or WP_034775367.1 or WP_051986141.1.
- 3-Oxotetradecanoyl-[acyl-carrier protein] + H+ + Nicotinamide adenine dinucleotide phosphate - reduced <=> (R)-3-Hydroxytetradecanoyl-[acyl-carrier protein] + Nicotinamide adenine dinucleotide phosphate in the cytosol. 3-oxoacyl-[acyl-carrier-protein] reductase (n-C14:0) (EC 2.3.1.86), encoded by WP_034773667.1 or WP_034774273.1 or WP_034776931.1.
- (R)-3-Hydroxytetradecanoyl-[acyl-carrier protein] => H2O + Trans-Tetradec-2-enoyl-[acyl-carrier protein] in the cytosol. 3-hydroxyacyl-[acyl-carrier-protein] dehydratase (n-C14:0) (EC 4.2.1.59), encoded by WP_034774121.1 or WP_034774365.1.
- H+ + Nicotinamide adenine dinucleotide phosphate - reduced + Trans-Tetradec-2-enoyl-[acyl-carrier protein] => Myristoyl-ACP (n-C14:0ACP) + Nicotinamide adenine dinucleotide phosphate in the cytosol. Enoyl-[acyl-carrier-protein] reductase (NADPH) (n-C14:0) (EC 2.3.1.86), no gene assigned.
- H+ + Malonyl-[acyl-carrier protein] + Myristoyl-ACP (n-C14:0ACP) => 3-Oxohexadecanoyl-[acyl-carrier protein] + Acyl carrier protein + CO2 in the cytosol. 3-oxoacyl-[acyl-carrier-protein] synthase (n-C16:0) (EC 2.3.1.86), encoded by WP_034773791.1 or WP_034773935.1 or WP_034775367.1 or WP_051986141.1.
- 3-Oxohexadecanoyl-[acyl-carrier protein] + H+ + Nicotinamide adenine dinucleotide phosphate - reduced <=> R-3-hydroxypalmitoyl-[acyl-carrier protein] + Nicotinamide adenine dinucleotide phosphate in the cytosol. 3-oxoacyl-[acyl-carrier-protein] reductase (n-C16:0) (EC 2.3.1.86), encoded by WP_034773667.1 or WP_034774273.1 or WP_034776931.1.
- R-3-hydroxypalmitoyl-[acyl-carrier protein] => H2O + Trans-Hexadec-2-enoyl-[acyl-carrier protein] in the cytosol. 3-hydroxyacyl-[acyl-carrier-protein] dehydratase (n-C16:0) (EC 4.2.1.59), encoded by WP_034774121.1 or WP_034774365.1.
- H+ + Nicotinamide adenine dinucleotide - reduced + Trans-Hexadec-2-enoyl-[acyl-carrier protein] => Nicotinamide adenine dinucleotide + Palmitoyl-ACP (n-C16:0ACP) in the cytosol. Enoyl-[acyl-carrier-protein] reductase (NADH) (n-C16:0) (EC 1.3.1.9), no gene assigned.
- H+ + Malonyl-[acyl-carrier protein] + Palmitoyl-ACP (n-C16:0ACP) => 3-Oxooctadecanoyl-[acyl-carrier protein] + Acyl carrier protein + CO2 in the cytosol. 3-oxoacyl-[acyl-carrier-protein] synthase (n-C18:0) (EC 2.3.1.41), encoded by WP_034773791.1 or WP_034773935.1 or WP_034775367.1 or WP_051986141.1.
- 3-Oxooctadecanoyl-[acyl-carrier protein] + H+ + Nicotinamide adenine dinucleotide phosphate - reduced <=> (R)-3-Hydroxyoctadecanoyl-[acyl-carrier protein] + Nicotinamide adenine dinucleotide phosphate in the cytosol. 3-oxoacyl-[acyl-carrier-protein] reductase (n-C18:0) (EC 1.1.1.100), encoded by WP_034773667.1 or WP_034774273.1 or WP_034776931.1.
- (R)-3-Hydroxyoctadecanoyl-[acyl-carrier protein] => H2O + Trans-octadec-2-enoyl-[acyl-carrier protein] in the cytosol. 3-hydroxyacyl-[acyl-carrier-protein] dehydratase (n-C18:0) (EC 4.2.1.61), encoded by WP_034774121.1 or WP_034774365.1.
- H+ + Nicotinamide adenine dinucleotide phosphate - reduced + Trans-octadec-2-enoyl-[acyl-carrier protein] => Nicotinamide adenine dinucleotide phosphate + Octadecanoyl-ACP (n-C18:0ACP) in the cytosol. Enoyl-[acyl-carrier-protein] reductase (NADPH) (n-C18:0) (EC 1.3.1.10), no gene assigned.
- Acyl carrier protein + ATP + Decanoate (n-C10:0) => AMP + Decanoyl-ACP (n-C10:0ACP) + Diphosphate in the cytosol. Acyl-[acyl-carrier-protein] synthetase  (n-C10:0) (EC 6.2.1.20), no gene assigned.
- Decanoyl-ACP (n-C10:0ACP) + H+ + Malonyl-[acyl-carrier protein] => 3-Oxododecanoyl-[acyl-carrier protein] + Acyl carrier protein + CO2 in the cytosol. 3-oxoacyl-[acyl-carrier-protein] synthase (n-C12:0) (EC 2.3.1.86), encoded by WP_034773791.1 or WP_034773935.1 or WP_034775367.1 or WP_051986141.1.
- 3-Oxododecanoyl-[acyl-carrier protein] + H+ + Nicotinamide adenine dinucleotide phosphate - reduced <=> (R)-3-Hydroxydodecanoyl-[acyl-carrier protein] + Nicotinamide adenine dinucleotide phosphate in the cytosol. 3-oxoacyl-[acyl-carrier-protein] reductase (n-C12:0) (EC 2.3.1.86), encoded by WP_034773667.1 or WP_034774273.1 or WP_034776931.1.
- (R)-3-Hydroxydodecanoyl-[acyl-carrier protein] => H2O + Trans-Dodec-2-enoyl-[acyl-carrier protein] in the cytosol. 3-hydroxyacyl-[acyl-carrier-protein] dehydratase (n-C12:0) (EC 4.2.1.59), encoded by WP_034774121.1 or WP_034774365.1.
- H+ + Nicotinamide adenine dinucleotide phosphate - reduced + Trans-Dodec-2-enoyl-[acyl-carrier protein] => Dodecanoyl-ACP (n-C12:0ACP) + Nicotinamide adenine dinucleotide phosphate in the cytosol. Enoyl-[acyl-carrier-protein] reductase (NADPH) (n-C12:0) (EC 2.3.1.86), no gene assigned.
- Acyl carrier protein + ATP + Octanoate (n-C8:0) => AMP + Octanoyl-ACP (n-C8:0ACP) + Diphosphate in the cytosol. Acyl-[acyl-carrier-protein] synthetase  (n-C8:0) (EC 6.2.1.), no gene assigned.
- 2 D-Alanine + ATP <=> ADP + D-Alanyl-D-alanine + H+ + Phosphate in the cytosol. D-alanine-D-alanine ligase (reversible) (EC 6.3.2.4), encoded by WP_034773408.1.
- D-Alanyl-D-alanine + ATP + UDP-N-acetylmuramoyl-L-alanyl-D-gamma-glutamyl-meso-2,6-diaminopimelate => ADP + H+ + Phosphate + UDP-N-acetylmuramoyl-L-alanyl-D-glutamyl-meso-2,6-diaminopimeloyl-D-alanyl-D-alanine in the cytosol. UDP-N-acetylmuramoyl-L-alanyl-D-glutamyl-meso-2,6-diaminopimeloyl-D-alanyl-D-alanine synthetase (EC 6.3.2.10), encoded by WP_034773394.1.
- Undecaprenyl phosphate + UDP-N-acetylmuramoyl-L-alanyl-D-glutamyl-meso-2,6-diaminopimeloyl-D-alanyl-D-alanine => Undecaprenyl-diphospho-N-acetylmuramoyl-L-alanyl-D-glutamyl-meso-2,6-diaminopimeloyl-D-alanyl-D-alanine + UMP in the cytosol. Phospho-N-acetylmuramoyl-pentapeptide-transferase (meso-2,6-diaminopimelate) (EC 2.7.8.13), encoded by WP_034773397.1.
- UDP-N-acetyl-D-glucosamine + Undecaprenyl-diphospho-N-acetylmuramoyl-L-alanyl-D-glutamyl-meso-2,6-diaminopimeloyl-D-alanyl-D-alanine => H+ + Undecaprenyl-diphospho-N-acetylmuramoyl-(N-acetylglucosamine)-L-ala-D-glu-meso-2,6-diaminopimeloyl-D-ala-D-ala + UDP in the cytosol. UDP-N-acetylglucosamine-N-acetylmuramyl-(pentapeptide)pyrophosphoryl-undecaprenol N-acetylglucosamine transferase (EC 2.4.1.227), encoded by WP_034773403.1.
- Ethanolamine => Acetaldehyde + Ammonium in the cytosol. Ethanolamine ammonia-lyase (EC 4.3.1.7), no gene assigned.
- ATP [cytosol] + Coenzyme A [cytosol] + Decanoate (n-C10:0) [periplasm] + H+ [periplasm] => AMP [cytosol] + Decanoyl-CoA (n-C10:0CoA) [cytosol] + H+ [cytosol] + Diphosphate [cytosol]. Fatty-acid-CoA ligase (decanoate transport via vectoral Co-A coupling), encoded by WP_034773985.1 or WP_034775872.1.
- Decanoyl-CoA (n-C10:0CoA) + H2O => Coenzyme A + Decanoate (n-C10:0) + H+ in the cytosol. Fatty-acid-CoA thioesterase (decanoate) (EC 3.1.2.2), encoded by WP_034774810.1.
- ATP [cytosol] + Coenzyme A [cytosol] + Dodecanoate (n-C12:0) [periplasm] + H+ [periplasm] => AMP [cytosol] + Dodecanoyl-CoA (n-C12:0CoA) [cytosol] + H+ [cytosol] + Diphosphate [cytosol]. Fatty-acid-CoA ligase (dodecanoate transport via vectoral Co-A coupling), encoded by WP_034773985.1 or WP_034775872.1.
- Dodecanoyl-CoA (n-C12:0CoA) + H2O => Coenzyme A + Dodecanoate (n-C12:0) + H+ in the cytosol. Fatty-acid-CoA thioesterase (dodecanoate) (EC 3.1.2.2), encoded by WP_034774810.1.
- ATP [cytosol] + Coenzyme A [cytosol] + H+ [periplasm] + Tetradecanoate (n-C14:0) [periplasm] => AMP [cytosol] + H+ [cytosol] + Diphosphate [cytosol] + Tetradecanoyl-CoA (n-C14:0CoA) [cytosol]. Fatty-acid-CoA ligase (tetradecanoate transport via vectoral Co-A coupling), encoded by WP_034773985.1 or WP_034775872.1.
- H2O + Tetradecanoyl-CoA (n-C14:0CoA) => Coenzyme A + H+ + Tetradecanoate (n-C14:0) in the cytosol. Fatty-acid-CoA thioesterase (tetradecanoate) (EC 3.1.2.2), encoded by WP_034774810.1.
- ATP [cytosol] + Coenzyme A [cytosol] + H+ [periplasm] + Tetradecenoate (n-C14:1) [periplasm] => AMP [cytosol] + H+ [cytosol] + Diphosphate [cytosol] + Tetradecenoyl-CoA (n-C14:1CoA) [cytosol]. Fatty-acid-CoA ligase (tetradecenoate transport via vectoral Co-A coupling), encoded by WP_034773985.1 or WP_034775872.1.
- H2O + Tetradecenoyl-CoA (n-C14:1CoA) => Coenzyme A + H+ + Tetradecenoate (n-C14:1) in the cytosol. Fatty-acid-CoA thioesterase (tetradecenoate), encoded by WP_034774810.1.
- ATP [cytosol] + Coenzyme A [cytosol] + H+ [periplasm] + Hexadecanoate (n-C16:0) [periplasm] => AMP [cytosol] + H+ [cytosol] + Palmitoyl-CoA (n-C16:0CoA) [cytosol] + Diphosphate [cytosol]. Fatty-acid-CoA ligase (hexadecanoate transport via vectoral Co-A coupling), encoded by WP_034773985.1 or WP_034775872.1.
- H2O + Palmitoyl-CoA (n-C16:0CoA) => Coenzyme A + H+ + Hexadecanoate (n-C16:0) in the cytosol. Fatty-acid-CoA thioesterase (hexadecanoate) (EC 3.1.2.22), encoded by WP_034774810.1.
- ATP [cytosol] + Coenzyme A [cytosol] + H+ [periplasm] + Hexadecenoate (n-C16:1) [periplasm] => AMP [cytosol] + H+ [cytosol] + Hexadecenoyl-CoA (n-C16:1CoA) [cytosol] + Diphosphate [cytosol]. Fatty-acid-CoA ligase (hexadecenoate transport via vectoral Co-A coupling), encoded by WP_034773985.1 or WP_034775872.1.
- H2O + Hexadecenoyl-CoA (n-C16:1CoA) => Coenzyme A + H+ + Hexadecenoate (n-C16:1) in the cytosol. Fatty-acid-CoA thioesterase (hexadecenoate), encoded by WP_034774810.1.
- ATP [cytosol] + Coenzyme A [cytosol] + H+ [periplasm] + Octadecanoate (n-C18:0) [periplasm] => AMP [cytosol] + H+ [cytosol] + Diphosphate [cytosol] + Stearoyl-CoA (n-C18:0CoA) [cytosol]. Fatty-acid-CoA ligase (octadecanoate transport via vectoral Co-A coupling), encoded by WP_034773985.1 or WP_034775872.1.
- H2O + Stearoyl-CoA (n-C18:0CoA) => Coenzyme A + H+ + Octadecanoate (n-C18:0) in the cytosol. Fatty-acid-CoA thioesterase (octadecanoate) (EC 3.1.2.2), encoded by WP_034774810.1.
- ATP [cytosol] + Coenzyme A [cytosol] + H+ [periplasm] + Octadecenoate (n-C18:1) [periplasm] => AMP [cytosol] + H+ [cytosol] + Octadecenoyl-CoA (n-C18:1CoA) [cytosol] + Diphosphate [cytosol]. Fatty-acid-CoA ligase (octadecenoate transport via vectoral Co-A coupling), encoded by WP_034773985.1 or WP_034775872.1.
- H2O + Octadecenoyl-CoA (n-C18:1CoA) => Coenzyme A + H+ + Octadecenoate (n-C18:1) in the cytosol. Fatty-acid-CoA thioesterase (octadecenoate), encoded by WP_034774810.1.
- ATP [cytosol] + Coenzyme A [cytosol] + H+ [periplasm] + Hexanoate (n-C6:0) [periplasm] => AMP [cytosol] + H+ [cytosol] + Hexanoyl-CoA (n-C6:0CoA) [cytosol] + Diphosphate [cytosol]. Fatty-acid-CoA ligase (hexanoate transport via vectoral Co-A coupling), encoded by WP_034773985.1 or WP_034775872.1.
- H2O + Hexanoyl-CoA (n-C6:0CoA) => Coenzyme A + H+ + Hexanoate (n-C6:0) in the cytosol. Fatty-acid-CoA thioesterase (hexanoate), encoded by WP_034774810.1.
- ATP [cytosol] + Coenzyme A [cytosol] + H+ [periplasm] + Octanoate (n-C8:0) [periplasm] => AMP [cytosol] + H+ [cytosol] + Octanoyl-CoA (n-C8:0CoA) [cytosol] + Diphosphate [cytosol]. Fatty-acid-CoA ligase (octanoate transport via vectoral Co-A coupling), encoded by WP_034773985.1 or WP_034775872.1.
- H2O + Octanoyl-CoA (n-C8:0CoA) => Coenzyme A + H+ + Octanoate (n-C8:0) in the cytosol. Fatty-acid-CoA thioesterase (octanoate), encoded by WP_034774810.1.
- Acetyl-CoA + D-Glucosamine 1-phosphate => N-Acetyl-D-glucosamine 1-phosphate + Coenzyme A + H+ in the cytosol. Glucosamine-1-phosphate N-acetyltransferase (EC 2.3.1.157), encoded by WP_034775585.1.
- N-Acetyl-D-glucosamine 1-phosphate + H+ + UTP => Diphosphate + UDP-N-acetyl-D-glucosamine in the cytosol. UDP-N-acetylglucosamine diphosphorylase (EC 2.7.7.23), encoded by WP_034775585.1.
- Phosphoenolpyruvate + UDP-N-acetyl-D-glucosamine => Phosphate + UDP-N-acetyl-3-O-(1-carboxyvinyl)-D-glucosamine in the cytosol. UDP-N-acetylglucosamine 1-carboxyvinyltransferase (EC 2.5.1.7), encoded by WP_034773349.1.
- H+ + Nicotinamide adenine dinucleotide phosphate - reduced + UDP-N-acetyl-3-O-(1-carboxyvinyl)-D-glucosamine => Nicotinamide adenine dinucleotide phosphate + UDP-N-acetylmuramate in the cytosol. UDP-N-acetylenolpyruvoylglucosamine reductase (EC 1.3.1.98), encoded by WP_034776524.1.
- L-Alanine + ATP + UDP-N-acetylmuramate => ADP + H+ + Phosphate + UDP-N-acetylmuramoyl-L-alanine in the cytosol. UDP-N-acetylmuramoyl-L-alanine synthetase (EC 6.3.2.8), encoded by WP_034773406.1.
- ATP + D-Glutamate + UDP-N-acetylmuramoyl-L-alanine => ADP + H+ + Phosphate + UDP-N-acetylmuramoyl-L-alanyl-D-glutamate in the cytosol. UDP-N-acetylmuramoyl-L-alanyl-D-glutamate synthetase (EC 6.3.2.9), encoded by WP_034773399.1.
- Meso-2,6-Diaminoheptanedioate + ATP + UDP-N-acetylmuramoyl-L-alanyl-D-glutamate => ADP + H+ + Phosphate + UDP-N-acetylmuramoyl-L-alanyl-D-gamma-glutamyl-meso-2,6-diaminopimelate in the cytosol. UDP-N-acetylmuramoyl-L-alanyl-D-glutamyl-meso-2,6-diaminopimelate synthetase (EC 6.3.2.13), encoded by WP_051986090.1.
- D-Glucose 1-phosphate + H+ + UTP => Diphosphate + UDPglucose in the cytosol. UTP-glucose-1-phosphate uridylyltransferase (irreversible) (EC 2.7.7.9), encoded by WP_034773740.1.
- H2O + 2 Nicotinamide adenine dinucleotide + UDPglucose => 3 H+ + 2 Nicotinamide adenine dinucleotide - reduced + UDP-D-glucuronate in the cytosol. UDPglucose 6-dehydrogenase (EC 1.1.1.22), encoded by WP_034773627.1.
- D-Fructose 6-phosphate + L-Glutamine => D-Glucosamine 6-phosphate + L-Glutamate in the cytosol. Glutamine-fructose-6-phosphate transaminase (EC 2.6.1.16), encoded by WP_034775732.1.
- D-Glucosamine 1-phosphate <=> D-Glucosamine 6-phosphate in the cytosol. Phosphoglucosamine mutase (EC 5.4.2.10), encoded by WP_034773847.1 or WP_034774705.1.
- H2O + 1D-myo-Inositol 1-phosphate => Myo-Inositol + Phosphate in the cytosol. Myo-inositol 1-phosphatase (EC 3.1.3.25), encoded by WP_034773562.1.
- H2O + 0.02 Phosphatidylglycerol (Ecoli) => H+ + 0.36 Hexadecanoate (n-C16:0) + 0.07 Hexadecenoate (n-C16:1) + 0.5 Octadecenoate (n-C18:1) + 0.02 Tetradecanoate (n-C14:0) + 0.05 Tetradecenoate (n-C14:1) + 0.02 Acyl-glycerophosphoglycerol (E.coli) in the cytosol. Phospholipase A (phosphatidylglycerol), encoded by WP_034775349.1.
- H2O + 0.02 Acyl-glycerophosphoglycerol (E.coli) => Glycerophosphoglycerol + H+ + 0.36 Hexadecanoate (n-C16:0) + 0.07 Hexadecenoate (n-C16:1) + 0.5 Octadecenoate (n-C18:1) + 0.02 Tetradecanoate (n-C14:0) + 0.05 Tetradecenoate (n-C14:1) in the cytosol. Lysophospholipase L (acyl-glycerophosphoglycerol), no gene assigned.
- H2O + 0.02 Phosphatidylethanolamine (ecoli) => H+ + 0.36 Hexadecanoate (n-C16:0) + 0.07 Hexadecenoate (n-C16:1) + 0.5 Octadecenoate (n-C18:1) + 0.02 Tetradecanoate (n-C14:0) + 0.05 Tetradecenoate (n-C14:1) + 0.02 Acyl-glycerophosphoethanolamine (E.coli) in the cytosol. Phosphlipase A (phosphatidylethanolamine), encoded by WP_034775349.1.
- H2O + 0.02 Acyl-glycerophosphoethanolamine (E.coli) => Sn-Glycero-3-phosphoethanolamine + H+ + 0.36 Hexadecanoate (n-C16:0) + 0.07 Hexadecenoate (n-C16:1) + 0.5 Octadecenoate (n-C18:1) + 0.02 Tetradecanoate (n-C14:0) + 0.05 Tetradecenoate (n-C14:1) in the cytosol. Lysophospholipase L (acyl-glycerophosphoethanolamine), no gene assigned.
- H2O + Undecaprenyl diphosphate => H+ + Phosphate + Undecaprenyl phosphate in the cytosol. Undecaprenyl-diphosphatase, encoded by WP_034776598.1.
- Undecaprenyl phosphate + Uridine 5''-diphospho-{beta}-4-deoxy-4-amino-L-arabinose => Undecaprenyl phosphate-4-amino-4-deoxy-L-arabinose + UDP in the cytosol. Undecaprenyl phosphate 4-amino-4-deoxy L-arabinose synthase, no gene assigned.
- H2O + Undecaprenyl diphosphate => H+ + Phosphate + Undecaprenyl phosphate in the extracellular space. Undecaprenyl-diphosphatase (periplasm), encoded by WP_034776598.1.
- GDP-D-mannose + H2O => GMP + 2 H+ + D-Mannose 1-phosphate in the cytosol. GDP-mannose phyrophosphatase (EC 3.6.1.21), no gene assigned.
- GDP + H+ + D-Mannose 1-phosphate => GDP-D-mannose + Phosphate in the cytosol. Mannose-1-phosphate guanylyltransferase (GDP) (EC 2.7.7.22), encoded by WP_034774893.1 or WP_034776311.1.

Genes: WP_034774121.1, WP_034774365.1, WP_034773667.1, WP_034774273.1, WP_034776931.1, WP_034773791.1, WP_034773935.1, WP_034775367.1, WP_051986141.1, WP_034773408.1, WP_034774810.1, WP_034773985.1, WP_034775872.1, WP_034775585.1, WP_034773740.1, WP_034775732.1, WP_034774893.1, WP_034776311.1, WP_034773562.1, WP_034773397.1, WP_034773847.1, WP_034774705.1, WP_034775349.1, WP_051986090.1, WP_034773349.1, WP_034773403.1, WP_034773399.1, WP_034773406.1, WP_034776524.1, WP_034776598.1, WP_034773627.1, WP_034773394.1